Lipid IV(A) biosynthesis in Roseateles depolymerans

Class: Glycolipid biosynthesis. Proteins placed by automatic annotation (unreviewed entries).

Sub-pathway: lipid IV(A) from (3R)-3-hydroxytetradecanoyl-[acyl-carrier-protein] and UDP-N-acetyl-alpha-D-glucosamine
Step 1 of 6: acyl-[acyl-carrier-protein]--UDP-N-acetylglucosamine O-acyltransferase (EC 2.3.1.129). Genes: lpxA (RD2015_1518, A0A0U3MSQ9)
  a (3R)-hydroxyacyl-[ACP] + UDP-N-acetyl-alpha-D-glucosamine = a UDP-3-O-[(3R)-3-hydroxyacyl]-N-acetyl-alpha-D-glucosamine + holo-[ACP] [RHEA:67812]
Step 2 of 6: UDP-3-O-acyl-N-acetylglucosamine deacetylase (EC 3.5.1.108). Genes: lpxC (RD2015_1233, A0A0U3ME07)
  a UDP-3-O-[(3R)-3-hydroxyacyl]-N-acetyl-alpha-D-glucosamine + H2O = a UDP-3-O-[(3R)-3-hydroxyacyl]-alpha-D-glucosamine + acetate [RHEA:67816]
Step 4 of 6: UDP-2,3-diacylglucosamine diphosphatase (EC 3.6.1.54). Genes: lpxH (RD2015_3252, A0A0U3LHY8)
  UDP-2-N,3-O-bis[(3R)-3-hydroxytetradecanoyl]-alpha-D-glucosamine + H2O = 2-N,3-O-bis[(3R)-3-hydroxytetradecanoyl]-alpha-D-glucosaminyl 1-phosphate + UMP + 2 H(+) [RHEA:25213]
Step 6 of 6: tetraacyldisaccharide 4'-kinase (EC 2.7.1.130). Genes: lpxK (RD2015_3311, A0A0U3MH75)
  a lipid A disaccharide + ATP = a lipid IVA + ADP + H(+) [RHEA:67840]
